Organism: Spirodela polyrhiza
Source: MapMan bin assignment (MapMan store resource 545)

MRN sensor complex (3):
spipo4g0048500 spipo1g0044400 spipo14g0057200

Double-strand break transducer kinase (1):
spipo19g0013700

MapMan bin: DNA damage response > DNA damage sensing and signalling > ATM pathway
Identifier: 14.1.1
Parent bin: DNA damage response > DNA damage sensing and signalling
Child terms with annotated genes: DNA damage response > DNA damage sensing and signalling > ATM pathway > MRN damage sensor complex (3); DNA damage response > DNA damage sensing and signalling > ATM pathway > DNA double-strand break transducer kinase (ATM) (1)
